Nucleotide Metabolism in Salisediminibacterium haloalkalitolerans 10nlg
Subsystem of EMBL GEMs Salisediminibacterium haloalkalitolerans 10nlg, a genome-scale metabolic model of Salisediminibacterium haloalkalitolerans 10nlg. It holds 4 reactions and 4 genes.
The model file names no subsystems; reactions are grouped by the subsystem or pathway that their identifiers have in BiGG, VMH, KEGG or MetaCyc, so a group may be only a fragment of its pathway.

1. Adenylate kinase (Inorganic triphosphate), EC 2.7.4.3
   AMP + Inorganic triphosphate <=> ADP + Diphosphate  (cytosol)
   Genes: WP_093073150.1

2. CMP deaminase, EC 3.5.4.12
   CMP + H+ + H2O => Ammonium + UMP  (cytosol)
   Genes: WP_093072340.1

3. CTP synthase  NH3, EC 6.3.4.2
   ATP + Ammonium + UTP => ADP + CTP + 2 H+ + Phosphate  (cytosol)
   Genes: WP_093071994.1

4. 5-Methylcytosine aminohydrolase, EC 3.5.4.1
   H+ + H2O + 5-Methylcytosine <=> Ammonium + Thymine  (cytosol)
   Genes: WP_093074632.1